Pyridoxine 5'-phosphate biosynthesis in Mycolicibacterium austroafricanum

Class: Cofactor biosynthesis. Proteins placed by automatic annotation (unreviewed entries).

Sub-pathway: pyridoxine 5'-phosphate from D-erythrose 4-phosphate
Step 3 of 5: phosphoserine transaminase (EC 2.6.1.52). Genes: serC (AELLOGFF_03804, A0A5S9QB40)
  4-(phosphooxy)-L-threonine + 2-oxoglutarate = (R)-3-hydroxy-2-oxo-4-phosphooxybutanoate + L-glutamate [RHEA:16573]
  O-phospho-L-serine + 2-oxoglutarate = 3-phosphooxypyruvate + L-glutamate [RHEA:14329]
